chitin degradation III (carnivorous plants)

Organism: Linum usitatissimum
Source: FlaxCyc enzyme list, placed on PMN pathways by enzyme name (computationally predicted pathway/genome database)

Identifier: PWY-6814
Pathway class: Chitin Degradation
Evidence in the reference record: computational

Summary (from the reference record of this pathway):
A few plants have specialized their physiology to consume and digest insects as a source of nutrients [PMID 20009546]. There are several species of such carnivorous plants, Nepenthes popularly known as the pitcher plant is one such plant. The pitchers are specialized morphological adaptations geared to trap, retain and digest insects [PMID 21135573]. The pitcher contains fluids rich in digestive enzymes and is highly acidic. Studies have shown that, when a prey is trapped, the pH in the picther fluid drops. This is considered a significant step for digestion and absorption of prey-derived nutrients. The lowering of pH or acidification is brought about by proton-pumps. In this study [PMID 11525511], three kinds of pumps were identified which are spatially distributed in the pitchers. Plasma-membrane (PM) H+-ATPase gene, NaPHA3, was considerably higher in the pitchers followed by the putative vacuolar H+-ATPase gene, NaVHA1, or the putative vacuolar H+-pyrophosphatase gene, NaV-HP1. Expression analysis showed that PM H+-ATPase gene, Na-PHA1, was seen in the head cells of digestive glands in the lower part of pitchers, where proton extrusion may occur [PMID 11525511]. Several other enzymes are reported in the pitcher fluids such as beta-D-xylosidase, beta-1,3-glucanase and chitinases. The exact sequence of biochemical digestion of prey is yet to be elucidated, here we have shown a metabolic cluster of reactions that have been characterized so far: a) proton pumps, and b) chitinases from pitchers of Nepenthes [PMID 18183948]. The chitinases are essential for the degradation of the hard chitin exteriors of the insect preys.

Reaction steps:
1. chitin + H2O => 2 chitodextrin (EC 3.2.1.14; 3.2.1.14-RXN)
   enzyme: endochitinase, encoded by LUS10040419.G, LUS10040420.G, LUS10019060.G, LUS10024366.G, LUS10024367.G, LUS10024368.G, LUS10024369.G, LUS10039317.G, LUS10009968.G, LUS10000217.G, LUS10019601.G, LUS10038718.G, LUS10038719.G, LUS10003585.G, LUS10003586.G, LUS10003587.G, LUS10000453.G, LUS10000193.G, LUS10020338.G, LUS10028378.G, LUS10018329.G, LUS10027560.G, LUS10038478.G, LUS10028377.G, LUS10010137.G, LUS10032794.G, LUS10017124.G, LUS10009215.G, LUS10009216.G, LUS10022997.G, LUS10023534.G, LUS10023535.G, LUS10032626.G, LUS10041828.G, LUS10041830.G, LUS10031949.G, LUS10041829.G, LUS10041831.G, LUS10035621.G, LUS10035618.G, LUS10035620.G, LUS10035624.G, LUS10035625.G, LUS10023333.G, LUS10036310.G, LUS10036311.G, LUS10036315.G, LUS10003408.G, LUS10036306.G, LUS10001868.G, LUS10000981.G, LUS10005172.G, LUS10010860.G, LUS10010861.G, LUS10010862.G, LUS10010863.G, LUS10010864.G, LUS10010866.G, LUS10037984.G, LUS10037985.G, LUS10038026.G, LUS10015147.G, LUS10014253.G, LUS10039764.G, LUS10033891.G, LUS10033892.G, LUS10003226.G, LUS10003227.G, LUS10003230.G, LUS10003231.G, LUS10040021.G

Genes (71): LUS10040419.G, LUS10040420.G, LUS10019060.G, LUS10024366.G, LUS10024367.G, LUS10024368.G, LUS10024369.G, LUS10039317.G, LUS10009968.G, LUS10000217.G, LUS10019601.G, LUS10038718.G, LUS10038719.G, LUS10003585.G, LUS10003586.G, LUS10003587.G, LUS10000453.G, LUS10000193.G, LUS10020338.G, LUS10028378.G, LUS10018329.G, LUS10027560.G, LUS10038478.G, LUS10028377.G, LUS10010137.G, LUS10032794.G, LUS10017124.G, LUS10009215.G, LUS10009216.G, LUS10022997.G, LUS10023534.G, LUS10023535.G, LUS10032626.G, LUS10041828.G, LUS10041830.G, LUS10031949.G, LUS10041829.G, LUS10041831.G, LUS10035621.G, LUS10035618.G, LUS10035620.G, LUS10035624.G, LUS10035625.G, LUS10023333.G, LUS10036310.G, LUS10036311.G, LUS10036315.G, LUS10003408.G, LUS10036306.G, LUS10001868.G, LUS10000981.G, LUS10005172.G, LUS10010860.G, LUS10010861.G, LUS10010862.G, LUS10010863.G, LUS10010864.G, LUS10010866.G, LUS10037984.G, LUS10037985.G, LUS10038026.G, LUS10015147.G, LUS10014253.G, LUS10039764.G, LUS10033891.G, LUS10033892.G, LUS10003226.G, LUS10003227.G, LUS10003230.G, LUS10003231.G, LUS10040021.G
